A KEGG organism pathway
Organism: Svornostia abyssi (Prokaryotes > Bacteria > Actinomycetota > Svornostia)
The steps and any description are KEGG's general ones. This genome's genes are matched to them by orthology.

[Reaction sequence 1]
Step 1: L-Aspartate => Iminoaspartate. L-Aspartate + Oxygen <=> Iminoaspartate + Hydrogen peroxide (R00481, EC 1.4.3.16). Catalysed by L-aspartate oxidase: LRS13_21320.
Step 2: Iminoaspartate => Quinolinate. Quinolinate + 2 H2O + Orthophosphate <=> Iminoaspartate + Glycerone phosphate (R04292, EC 2.5.1.72). Catalysed by quinolinate synthase: nadA (LRS13_12290).
Step 3: Quinolinate => Nicotinate D-ribonucleotide. Nicotinate D-ribonucleotide + Diphosphate + CO2 <=> Quinolinate + 5-Phospho-alpha-D-ribose 1-diphosphate (R03348, EC 2.4.2.19). Catalysed by nicotinate-nucleotide pyrophosphorylase (carboxylating): nadC (LRS13_12285).
Step 4: Nicotinate D-ribonucleotide <=> Deamino-NAD+. ATP + Nicotinate D-ribonucleotide <=> Diphosphate + Deamino-NAD+ (R03005, EC 2.7.7.18). Catalysed by nicotinate-nucleotide adenylyltransferase: nadD (LRS13_20135).
Step 5: Deamino-NAD+ => NAD+. ATP + Deamino-NAD+ + L-Glutamine + H2O <=> AMP + Diphosphate + NAD+ + L-Glutamate (R00257, EC 6.3.5.1). Catalysed by NAD+ synthase (glutamine-hydrolysing): LRS13_16890.

[Further reactions]
  Succinate semialdehyde => Succinate. Succinate semialdehyde + NAD+ + H2O <=> Succinate + NADH + H+ (R00713, EC 1.2.1.16). Catalysed by succinate-semialdehyde dehydrogenase / glutarate-semialdehyde dehydrogenase: LRS13_02635, LRS13_04805, LRS13_23340.
  Succinate semialdehyde => Succinate. Succinate semialdehyde + NADP+ + H2O <=> Succinate + NADPH + H+ (R00714, EC 1.2.1.16, 1.2.1.79). Catalysed by succinate-semialdehyde dehydrogenase / glutarate-semialdehyde dehydrogenase: LRS13_02635, LRS13_04805, LRS13_23340.
  Nicotinate D-ribonucleotide => Nicotinate D-ribonucleoside. Nicotinate D-ribonucleotide + H2O <=> Nicotinate D-ribonucleoside + Orthophosphate (R03346, EC 3.1.3.5). Catalysed by 5'/3'-nucleotidase: surE (LRS13_23825); 5'-nucleotidase / UDP-sugar diphosphatase: LRS13_16105.
  Nicotinate D-ribonucleoside <=> Nicotinate. Nicotinate D-ribonucleoside + Orthophosphate <=> Nicotinate + alpha-D-Ribose 1-phosphate + H+ (R02295, EC 2.4.2.1). Catalysed by purine-nucleoside phosphorylase: LRS13_22560.
  Deamino-NAD+ => Nicotinate D-ribonucleotide. Deamino-NAD+ + H2O <=> AMP + Nicotinate D-ribonucleotide (R03004, EC 3.6.1.9). Catalysed by nucleoside triphosphate diphosphatase: LRS13_10165.
  NAD+ => Nicotinamide D-ribonucleotide. NAD+ + H2O <=> AMP + Nicotinamide D-ribonucleotide (R00103, EC 3.6.1.9). Catalysed by nucleoside triphosphate diphosphatase: LRS13_10165.
  Nicotinamide D-ribonucleotide <=> NAD+. ATP + Nicotinamide D-ribonucleotide <=> Diphosphate + NAD+ (R00137, EC 2.7.7.18). Catalysed by nicotinate-nucleotide adenylyltransferase: nadD.
  NAD+ => NADP+. ATP + NAD+ <=> ADP + NADP+ (R00104, EC 2.7.1.23). Catalysed by NAD+ kinase: LRS13_18250.
  NAD+ => Nicotinamide. NAD+ + Histone N6-acetyl-L-lysine + H2O <=> Nicotinamide + Histone-L-lysine + O-Acetyl-ADP-ribose + H+ (R10633, EC 2.3.1.286). Catalysed by NAD-dependent protein deacetylase/lipoamidase: LRS13_22590.
  NAD+ => Nicotinamide. NAD+ + Protein N6-acetyl-L-lysine + H2O <=> Nicotinamide + Protein lysine + O-Acetyl-ADP-ribose + H+ (R10634, EC 2.3.1.286). Catalysed by NAD-dependent protein deacetylase/lipoamidase: LRS13_22590.
  NAD+ <=> NADP+. NADPH + NAD+ + H+ <=> NADP+ + NADH + H+ (R13176, EC 7.1.1.1). Catalysed by proton-translocating NAD(P)+ transhydrogenase subunit alpha: LRS13_14895, LRS13_14900; proton-translocating NAD(P)+ transhydrogenase subunit beta: LRS13_14905.
  Nicotinamide D-ribonucleotide => Nicotinamide-beta-riboside. Nicotinamide D-ribonucleotide + H2O <=> Nicotinamide-beta-riboside + Orthophosphate (R02323, EC 3.1.3.5). Catalysed by 5'/3'-nucleotidase: surE; 5'-nucleotidase / UDP-sugar diphosphatase: LRS13_16105.
  Nicotinamide-beta-riboside <=> Nicotinamide. Nicotinamide-beta-riboside + Orthophosphate <=> Nicotinamide + alpha-D-Ribose 1-phosphate (R02294, EC 2.4.2.1). Catalysed by purine-nucleoside phosphorylase: LRS13_22560.

This pathway is Nicotinate and nicotinamide metabolism - Svornostia abyssi.
KEGG pathway pbaj00760
Class: Metabolism > Metabolism of cofactors and vitamins

[Modules complete in this genome]
  NAD biosynthesis, aspartate => quinolinate => NAD (M00115)
